Lactose degradation in Terribacillus halophilus

Class: Carbohydrate metabolism. Proteins placed by automatic annotation (unreviewed entries).

Sub-pathway: D-galactose 6-phosphate and beta-D-glucose from lactose 6-phosphate
Step 1 of 1: 6-phospho-beta-galactosidase (EC 3.2.1.85). Genes: SAMN05421663_102440 (A0A1G6LP23)
  a 6-phospho-beta-D-galactoside + H2O = D-galactose 6-phosphate + an alcohol [RHEA:24568]
